# Pyruvate metabolism - Phalacrocorax carbo (great cormorant)
KEGG pathway pcao00620
Organism: Phalacrocorax carbo (great cormorant) (Eukaryotes > Animals > Birds > other Neoaves)
Genes are placed on KEGG's reference pathway by orthology. The organism may not use every step.
Class: Metabolism > Carbohydrate metabolism

## Pyruvate oxidation, pyruvate => acetyl-CoA (module M00307, complete in this genome)
(1) Pyruvate + Thiamin diphosphate => 2-(alpha-Hydroxyethyl)thiamine diphosphate. Pyruvate + Thiamin diphosphate <=> 2-(alpha-Hydroxyethyl)thiamine diphosphate + CO2 (R00014, EC 1.2.4.1). Catalysed by pyruvate dehydrogenase E1 component subunit alpha: PDHA1 (104039952); pyruvate dehydrogenase E1 component subunit beta: PDHB (104040919).
(2) 2-(alpha-Hydroxyethyl)thiamine diphosphate + Enzyme N6-(lipoyl)lysine <=> [Dihydrolipoyllysine-residue acetyltransferase] S-acetyldihydrolipoyllysine + Thiamin diphosphate (R03270, EC 1.2.4.1). Catalysed by pyruvate dehydrogenase E1 component subunit alpha: PDHA1; pyruvate dehydrogenase E1 component subunit beta: PDHB.
(3) [Dihydrolipoyllysine-residue acetyltransferase] S-acetyldihydrolipoyllysine <=> Acetyl-CoA + Enzyme N6-(dihydrolipoyl)lysine. Acetyl-CoA + Enzyme N6-(dihydrolipoyl)lysine <=> CoA + [Dihydrolipoyllysine-residue acetyltransferase] S-acetyldihydrolipoyllysine (R02569, EC 2.3.1.12). Catalysed by pyruvate dehydrogenase E2 component (dihydrolipoyllysine-residue acetyltransferase): DLAT (104039786).
Alternative to steps 1-3: Pyruvate => Acetyl-CoA. Pyruvate + CoA + NAD+ <=> Acetyl-CoA + CO2 + NADH + H+ (R00209, EC 1.2.1.104). Catalysed by pyruvate dehydrogenase E1 component subunit alpha: PDHA1; pyruvate dehydrogenase E1 component subunit beta: PDHB; dihydrolipoyl dehydrogenase: DLD (104044344); pyruvate dehydrogenase E2 component (dihydrolipoyllysine-residue acetyltransferase): DLAT.
(4) Enzyme N6-(dihydrolipoyl)lysine <=> Enzyme N6-(lipoyl)lysine. Enzyme N6-(dihydrolipoyl)lysine + NAD+ <=> Enzyme N6-(lipoyl)lysine + NADH + H+ (R07618, EC 1.8.1.4). Catalysed by dihydrolipoyl dehydrogenase: DLD.

## Further reactions
(S)-Malate <=> Pyruvate + CO2. (S)-Malate + NADP+ <=> Pyruvate + CO2 + NADPH + H+ (R00216, EC 1.1.1.40). Catalysed by malate dehydrogenase (oxaloacetate-decarboxylating)(NADP+): ME3 (104047955).
Oxaloacetate <=> (S)-Malate. (S)-Malate + NAD+ <=> Oxaloacetate + NADH + H+ (R00342, EC 1.1.1.37). Catalysed by malate dehydrogenase: MDH1 (104043504); malate dehydrogenase: MDH2 (104049922).
Phosphoenolpyruvate => Pyruvate. ATP + Pyruvate <=> ADP + Phosphoenolpyruvate (R00200, EC 2.7.1.40). Catalysed by pyruvate kinase: PKM (104040574).
Acetyl phosphate => Acetate. Acetyl phosphate + H2O <=> Acetate + Orthophosphate (R00317, EC 3.6.1.7). Catalysed by acylphosphatase: ACYP2 (104042094), ACYP1 (104048675).
Acetyl-CoA => Acetate. Acetyl-CoA + H2O <=> CoA + Acetate (R00227, EC 3.1.2.1). Catalysed by acetyl-CoA hydrolase: ACOT12 (104046198).
Acetate <=> Acetyl adenylate. ATP + Acetate <=> Diphosphate + Acetyl adenylate (R00316, EC 6.2.1.1). Catalysed by acetyl-CoA synthetase: ACSS1 (104043091), ACSS2 (104050521).
Acetyl adenylate <=> Acetyl-CoA. Acetyl adenylate + CoA <=> AMP + Acetyl-CoA (R00236, EC 6.2.1.1). Catalysed by acetyl-CoA synthetase: ACSS1, ACSS2.
Acetyl-CoA => Acetoacetyl-CoA. 2 Acetyl-CoA <=> CoA + Acetoacetyl-CoA (R00238, EC 2.3.1.9). Catalysed by acetyl-CoA C-acetyltransferase: ACAT1 (104039647), ACAT2 (104047130).
(S)-Malate <=> Pyruvate. (S)-Malate + NAD+ <=> Pyruvate + CO2 + NADH + H+ (R00214, EC 1.1.1.38). Catalysed by malate dehydrogenase (oxaloacetate-decarboxylating): ME2 (104046704).
Acetyl-CoA => Malonyl-CoA. ATP + Acetyl-CoA + HCO3- <=> ADP + Orthophosphate + Malonyl-CoA (R00742, EC 6.4.1.2). Catalysed by acetyl-CoA carboxylase / biotin carboxylase 1: ACACA (104043878).
Phosphoenolpyruvate => Pyruvate. Nucleoside triphosphate + Pyruvate <=> NDP + Phosphoenolpyruvate (R02320, EC 2.7.1.40). Catalysed by pyruvate kinase: PKM.
Oxaloacetate <=> Phosphoenolpyruvate. GTP + Oxaloacetate <=> GDP + Phosphoenolpyruvate + CO2 (R00431, EC 4.1.1.32). Catalysed by phosphoenolpyruvate carboxykinase (GTP): PCK1 (104046511).
Oxaloacetate <=> Phosphoenolpyruvate. ITP + Oxaloacetate <=> IDP + Phosphoenolpyruvate + CO2 (R00726, EC 4.1.1.32). Catalysed by phosphoenolpyruvate carboxykinase (GTP): PCK1.
(S)-Malate <=> Fumarate. (S)-Malate <=> Fumarate + H2O (R01082, EC 4.2.1.2). Catalysed by fumarate hydratase, class II: FH (104039391).
(S)-Lactate <=> Pyruvate. (S)-Lactate + NAD+ <=> Pyruvate + NADH + H+ (R00703, EC 1.1.1.27). Catalysed by L-lactate dehydrogenase: 104040132, LDHB (104049757).
Ethanol <=> Acetaldehyde. Ethanol + NADP+ <=> Acetaldehyde + NADPH + H+ (R00746, EC 1.1.1.2). Catalysed by alcohol dehydrogenase (NADP+): AKR1A1 (104050354).
Acetaldehyde <=> Acetate. Acetaldehyde + NAD+ + H2O <=> Acetate + NADH + H+ (R00710, EC 1.2.1.3). Catalysed by aldehyde dehydrogenase (NAD+): ALDH3A2 (104046417), ALDH2 (104051252); aldehyde dehydrogenase family 9 member A1: ALDH9A1 (104051486); aldehyde dehydrogenase family 7 member A1: ALDH7A1 (104039802).
Ethanol <=> Acetaldehyde. Ethanol + NAD+ <=> Acetaldehyde + NADH + H+ (R00754, EC 1.1.1.1). Catalysed by S-(hydroxymethyl)glutathione dehydrogenase / alcohol dehydrogenase: ADH5 (104050052); alcohol dehydrogenase 1/7: 104042654, 104042655.
(R)-S-Lactoylglutathione => (R)-Lactate. (R)-S-Lactoylglutathione + H2O <=> Glutathione + (R)-Lactate (R01736, EC 3.1.2.6). Catalysed by hydroxyacylglutathione hydrolase: HAGH (104053611).
(R)-Lactaldehyde <=> Methylglyoxal. (R)-Lactaldehyde + NAD+ <=> Methylglyoxal + NADH + H+ (R02527, EC 1.1.1.79). Catalysed by glyoxylate/hydroxypyruvate reductase: GRHPR (104046030).
(R)-S-Lactoylglutathione <=> Methylglyoxal. (R)-S-Lactoylglutathione <=> Glutathione + Methylglyoxal (R02530, EC 4.4.1.5). Catalysed by lactoylglutathione lyase: GLO1 (104040262).

## Other genes on the map
PDHX (104048691): LOW QUALITY PROTEIN: pyruvate dehydrogenase protein X component, mitochondrial-like [K13997]

## Modules complete in this genome
Pyruvate oxidation, pyruvate => acetyl-CoA (M00307)
